GDP-alpha-D-mannose biosynthesis in Kluyveromyces lactis NRRL Y-1140

Class: Nucleotide-sugar biosynthesis. Proteins placed by automatic annotation (unreviewed entries).

Sub-pathway: alpha-D-mannose 1-phosphate from D-fructose 6-phosphate
Step 1 of 2: mannose-6-phosphate isomerase (EC 5.3.1.8). Genes: KLLA0_D13728g (Q6CQW4)
  D-mannose 6-phosphate = D-fructose 6-phosphate [RHEA:12356]
Step 2 of 2: phosphomannomutase (EC 5.4.2.8). Genes: KLLA0_D05709g (F2Z6D6)
  alpha-D-mannose 1-phosphate = D-mannose 6-phosphate [RHEA:11140]
